L-arginine biosynthesis in Algoriphagus boritolerans DSM 17298 = JCM 18970

Class: Amino-acid biosynthesis. Proteins placed by automatic annotation (unreviewed entries).

Sub-pathway: N(2)-acetyl-L-ornithine from L-glutamate
Step 2 of 4: acetylglutamate kinase (EC 2.7.2.8). Genes: argB (SAMN03080598_02579, A0A1H5XMS4)
  N-acetyl-L-glutamate + ATP = N-acetyl-L-glutamyl 5-phosphate + ADP [RHEA:14629]
Step 3 of 4: N-acetyl-gamma-glutamyl-phosphate reductase (EC 1.2.1.38). Genes: argC (SAMN03080598_02576, A0A1H5XMJ2)
  N-acetyl-L-glutamate 5-semialdehyde + phosphate + NADP(+) = N-acetyl-L-glutamyl 5-phosphate + NADPH + H(+) [RHEA:21588]

Sub-pathway: carbamoyl phosphate from bicarbonate
Step 1 of 1: carbamoyl-phosphate synthase (glutamine-hydrolyzing) (EC 6.3.5.5). Genes: carA (SAMN03080598_00665, A0A1H5T3D7)
  hydrogencarbonate + L-glutamine + 2 ATP + H2O = carbamoyl phosphate + L-glutamate + 2 ADP + phosphate + 2 H(+) [RHEA:18633]
  L-glutamine + H2O = L-glutamate + NH4(+) [RHEA:15889]

Sub-pathway: L-arginine from L-ornithine and carbamoyl phosphate
Step 3 of 3: argininosuccinate lyase (EC 4.3.2.1). Genes: argH (SAMN03080598_02581, A0A1H5XMG8)
  2-(N(omega)-L-arginino)succinate = fumarate + L-arginine [RHEA:24020]

Not placed at a step:
Member: N-succinylornithine carbamoyltransferase (EC 2.1.3.11). Genes: argF' (SAMN03080598_02578, A0A1H5XMQ8)
  N(2)-succinyl-L-ornithine + carbamoyl phosphate = N(2)-succinyl-L-citrulline + phosphate + H(+) [RHEA:25884]
Other members. Genes: SAMN03080598_02575 (A0A1H5XN91)
